# Base excision repair - Erythrobacter neustonensis
KEGG pathway pns03410
Organism: Erythrobacter neustonensis (Prokaryotes > Bacteria > Alphaproteobacteria > Erythrobacter)
Derived from the reference map by orthology, which does not show that the pathway is active here.
Class: Genetic Information Processing > Replication and repair

Base excision repair (BER) is the predominant DNA damage repair pathway for the processing of small base lesions, derived from oxidation and alkylation damages. BER is normally defined as DNA repair initiated by lesion-specific DNA glycosylases and completed by either of the two sub-pathways: short-patch BER where only one nucleotide is replaced and long-patch BER where 2-13 nucleotides are replaced. Each sub-pathway of BER relies on the formation of protein complexes that assemble at the site of the DNA lesion and facilitate repair in a coordinated fashion. This process of complex formation appears to provide an increase in specificity and efficiency to the BER pathway, thereby facilitating the maintenance of genome integrity by preventing the accumulation of highly toxic repair intermediates.

## Genes
- A9D12_02470: endonuclease III [K10773; EC 3.2.2.-, 4.2.99.18]
- A9D12_04975: uracil-DNA glycosylase [K03648; EC 3.2.2.27]
- A9D12_00325: A/G-specific adenine glycosylase [K03575; EC 3.2.2.31]
- A9D12_02435: DNA-formamidopyrimidine glycosylase [K10563; EC 3.2.2.23, 4.2.99.18]
- A9D12_08830: DNA glycosylase [K01247; EC 3.2.2.21]
- A9D12_11570: uracil-DNA glycosylase [K21929; EC 3.2.2.27]
- A9D12_12890: hypothetical protein [K21929; EC 3.2.2.27]
- A9D12_04580: exodeoxyribonuclease III [K01142; EC 3.1.11.2]
- A9D12_05470: exodeoxyribonuclease III [K01142; EC 3.1.11.2]
- A9D12_04010: DNA polymerase I [K02335; EC 2.7.7.7]
- A9D12_11620: single-stranded-DNA-specific exonuclease RecJ [K07462; EC 3.1.-.-]
- A9D12_13070: DNA ligase (NAD(+)) LigA [K01972; EC 6.5.1.2]
